Pathway: D-Amino acid metabolism - Opacimonas immobilis
KEGG pathway oim00470
Organism: Opacimonas immobilis (Prokaryotes > Bacteria > other Gammaproteobacteria > Opacimonas)
Projected from a reference pathway through KEGG orthologs, so not all of it need apply to this organism.
Only part of this genome's gene assignments is listed here.
Class: Metabolism > Metabolism of other amino acids

[Reactions]
  L-Alanine <=> D-Alanine (R00401, EC 5.1.1.1). Catalysed by alanine racemase: alr (ACM613_04720), alr (ACM613_10755).
  D-Glutamate => N-Acetyl-D-glutamate. D-Glutamate + Acetyl-CoA <=> N-Acetyl-D-glutamate + CoA (R13096, EC 2.3.1.-). Catalysed by D-glutamate N-acetyltransferase: dgcN (ACM613_07580).
  LL-2,6-Diaminoheptanedioate <=> meso-2,6-Diaminoheptanedioate (R02735, EC 5.1.1.7). Catalysed by diaminopimelate epimerase: dapF (ACM613_03780).
  meso-2,6-Diaminoheptanedioate => L-Lysine. meso-2,6-Diaminoheptanedioate <=> L-Lysine + CO2 (R00451, EC 4.1.1.20). Catalysed by diaminopimelate decarboxylase: lysA (ACM613_03775).
